Guanine degradation in Nocardioides antri

Class: Purine metabolism. Proteins placed by automatic annotation (unreviewed entries).

Sub-pathway: xanthine from guanine
Step 1 of 1: guanine deaminase (EC 3.5.4.3). Genes: guaD (F0U47_14480, A0A5B1M352)
  guanine + H2O + H(+) = xanthine + NH4(+) [RHEA:14665]
